Tetrahydrofolate biosynthesis in Propionibacterium australiense

Class: Cofactor biosynthesis. Proteins placed by automatic annotation (unreviewed entries).

Sub-pathway: 2-amino-4-hydroxy-6-hydroxymethyl-7,8-dihydropteridine diphosphate from 7,8-dihydroneopterin triphosphate
Step 3 of 4: dihydroneopterin aldolase (EC 4.1.2.25). Genes: PROPAUS_1130 (A0A383S5V7)
  7,8-dihydroneopterin = 6-hydroxymethyl-7,8-dihydropterin + glycolaldehyde [RHEA:10540]
Step 4 of 4: 2-amino-4-hydroxy-6-hydroxymethyldihydropteridine diphosphokinase (EC 2.7.6.3). Genes: PROPAUS_1129 (A0A383S6N4)
  6-hydroxymethyl-7,8-dihydropterin + ATP = (7,8-dihydropterin-6-yl)methyl diphosphate + AMP + H(+) [RHEA:11412]

Sub-pathway: 7,8-dihydrofolate from 2-amino-4-hydroxy-6-hydroxymethyl-7,8-dihydropteridine diphosphate and 4-aminobenzoate
Step 1 of 2: dihydropteroate synthase (EC 2.5.1.15). Genes: PROPAUS_1131 (A0A383S727)
  (7,8-dihydropterin-6-yl)methyl diphosphate + 4-aminobenzoate = 7,8-dihydropteroate + diphosphate [RHEA:19949]

Not placed at a step:
Other members. Genes: PROPAUS_2263 (A0A383S8G9)
